Organism: Ammonifex degensii KC4, genome GCF_000024605.1 (Clostridia); 10 of 15 orthologous groups of one pathway present.

- AccA, Acetyl-CoA carboxylase alpha subunit (COG0825; EC 6.4.1.2): ADEG_RS02215 (WP_015738468.1, 323 aa)
  hydrogencarbonate + acetyl-CoA + ATP = malonyl-CoA + ADP + phosphate + H(+)
- AccB, Biotin carboxyl carrier protein (COG0511): ADEG_RS06495 (WP_015739271.1, 618 aa)
- AccD, Acetyl-CoA carboxylase beta subunit (COG0777; EC 6.4.1.2): ADEG_RS02210 (WP_041458760.1, 278 aa)
  hydrogencarbonate + acetyl-CoA + ATP = malonyl-CoA + ADP + phosphate + H(+)
- FabD, Malonyl CoA-acyl carrier protein transacylase (COG0331; EC 2.3.1.39): ADEG_RS04850 (WP_015738969.1, 314 aa)
  holo-[ACP] + malonyl-CoA = malonyl-[ACP] + CoA
- FabH, 3-oxoacyl-[acyl-carrier-protein] synthase III (COG0332; EC 2.3.1.41;EC 2.3.1.180): ADEG_RS04845 (WP_015738968.1, 331 aa)
  a fatty acyl-[ACP] + malonyl-[ACP] + H(+) = a 3-oxoacyl-[ACP] + holo-[ACP] + CO2; malonyl-[ACP] + acetyl-CoA + H(+) = 3-oxobutanoyl-[ACP] + CO2 + CoA
- FabG, 3-oxoacyl-[acyl-carrier-protein] reductase (COG1028; EC 1.1.1.100): ADEG_RS01445 (WP_015738329.1, 253 aa), ADEG_RS04855 (WP_015738970.1, 247 aa)
  a (3R)-hydroxyacyl-[ACP] + NADP(+) = a 3-oxoacyl-[ACP] + NADPH + H(+)
- FabA, 3-hydroxymyristoyl/3-hydroxydecanoyl-[acyl carrier protein] dehydratase (COG0764; EC 4.2.1.59): ADEG_RS09965 (WP_277996044.1, 150 aa)
  a (3R)-hydroxyacyl-[ACP] = a (2E)-enoyl-[ACP] + H2O
- FabI, Enoyl-[acyl-carrier-protein] reductase (COG0623; EC 1.3.1.9): ADEG_RS04590 (WP_015738917.1, 257 aa)
  a 2,3-saturated acyl-[ACP] + NAD(+) = a (2E)-enoyl-[ACP] + NADH + H(+)
- FabB, 3-oxoacyl-[acyl-carrier-protein] synthase (COG0304; EC 2.3.1.41): ADEG_RS04865 (WP_015738972.1, 413 aa)
  a fatty acyl-[ACP] + malonyl-[ACP] + H(+) = a 3-oxoacyl-[ACP] + holo-[ACP] + CO2
- AcpP, Acyl carrier protein (COG0236): ADEG_RS04860 (WP_015738971.1, 80 aa)
Not found in this genome: AccC (COG0439), PaaJ (COG0183), FadB (COG1250), CaiD (COG1024), CaiA (COG1960)

Pathway or system: Fatty acids biosynthesis.
